Nutrient uptake > metal homeostasis > iron > chelation-based strategy uptake > iron-mobilizing coumarin biosynthesis > feruloyl-CoA 6-hydroxylase
Vaccinium macrocarpon, MapMan bin assignment (PLAZA 5.0)

Identifier: 25.4.2.2.3.1
Parent bin: Nutrient uptake > metal homeostasis > iron > chelation-based strategy uptake > iron-mobilizing coumarin biosynthesis

Genes assigned to this bin (1):
- vmacro04229
